Cell division > mitochondrion/peroxisome binary fission > peroxisome fission > peroxisomal fission factor (PEX11)
Zea mays, MapMan bin assignment (MapMan store resource 537)

Identifier: 13.6.6.1
Parent bin: Cell division > mitochondrion/peroxisome binary fission > peroxisome fission

Genes assigned to this bin (5):
- LOC100192700 (peroxisomal membrane protein PEX11-1)
- LOC100280450 (peroxisomal biogenesis factor 11 family protein)
- LOC100284553 (peroxisomal biogenesis factor 11 family protein)
- LOC100286006 (uncharacterized LOC100286006)
- LOC100383513 (uncharacterized LOC100383513)
